Organism: Geitlerinema PCC 7407, genome GCF_000317045.1 (Cyanobacteriota); 17 of 23 orthologous groups of one pathway present.

- AroGA, 3-deoxy-D-arabino-heptulosonate 7-phosphate (DAHP) synthase (COG2876; EC 2.5.1.54): GEI7407_RS06420 (WP_015171324.1, 289 aa), GEI7407_RS08205 (WP_015171679.1, 355 aa)
- AroB, 3-dehydroquinate synthetase (COG0337; EC 4.2.3.4): GEI7407_RS10570 (WP_015172147.1, 371 aa)
- AroQ, 3-dehydroquinate dehydratase (COG0757; EC 4.2.1.10): GEI7407_RS00055 (WP_015170084.1, 149 aa)
- AroE, Shikimate 5-dehydrogenase (COG0169; EC 1.1.1.25): GEI7407_RS15800 (WP_015173207.1, 287 aa)
- AroK, Shikimate kinase (COG0703; EC 2.7.1.71): GEI7407_RS16280 (WP_015173300.1, 194 aa)
- AroA, 5-enolpyruvylshikimate-3-phosphate synthase (COG0128; EC 2.5.1.19): GEI7407_RS13715 (WP_015172791.1, 449 aa)
- AroC, Chorismate synthase (COG0082; EC 4.2.3.5): GEI7407_RS05400 (WP_015171125.1, 362 aa)
- AroH, Chorismate mutase AroH (COG4401; EC 5.4.99.5): GEI7407_RS05595 (WP_015171163.1, 130 aa)
- PheA2, Prephenate dehydratase (COG0077; EC 4.2.1.51): GEI7407_RS14110 (WP_015172872.1, 283 aa)
- TyrA, Prephenate dehydrogenase (COG0287; EC 1.3.1.12): GEI7407_RS00485 (WP_015170167.1, 279 aa)
- TrpE, Anthranilate/para-aminobenzoate synthases component I (COG0147): GEI7407_RS04810 (WP_315863841.1, 486 aa), GEI7407_RS18235 (WP_015173692.1, 512 aa)
- PabA, Anthranilate/para-aminobenzoate synthase component II (glutamine amidotransferase) (COG0512): GEI7407_RS08540 (WP_015171743.1, 200 aa)
- TrpD, Anthranilate phosphoribosyltransferase glycosyltransferase domain (COG0547; EC 2.4.2.18): GEI7407_RS06960 (WP_015171431.1, 359 aa), GEI7407_RS18880 (WP_015173818.1, 349 aa)
- TrpF, Phosphoribosylanthranilate isomerase (COG0135; EC 5.3.1.24): GEI7407_RS07945 (WP_015171627.1, 220 aa)
- TrpC, Indole-3-glycerol phosphate synthase (COG0134; EC 4.1.1.48): GEI7407_RS06350 (WP_015171310.1, 295 aa)
- TrpA, Tryptophan synthase alpha chain (COG0159; EC 4.2.1.20): GEI7407_RS03075 (WP_015170663.1, 264 aa)
- TrpB, Tryptophan synthase beta chain (COG0133; EC 4.2.1.20): GEI7407_RS05045 (WP_041268277.1, 419 aa)
Not found in this genome: AroG1 (COG0722), AroG2 (COG3200), AroD (COG0710), AroK2 (COG1685), PheA (COG1605), TrpB2 (COG1350)

Pathway or system: Aromatic amino acid biosynthesis.
